Pentose phosphate pathway in Bacteroides fragilis ERR2221298
Subsystem of AGORA2 Bacteroides fragilis ERR2221298, a genome-scale metabolic model of Bacteroides fragilis ERR2221298, version 2.01. It holds 18 reactions and 16 genes.

reaction | equation | compartment | EC | gene rule | PMID
DRBK: Deoxyribokinase | ATP + 2-deoxy-D-ribose → 2-deoxy-D-ribose 5-phosphate(2-) + ADP + proton | cytosol | 2.7.1.15 | ERR2221298.contigs.RAST.CDS.458 | -
DRPAr: 2-Deoxy-D-ribose-5-phosphate acetaldehyde-lyase | 2-deoxy-D-ribose 5-phosphate(2-) ⇌ Acetaldehyde + Glyceraldehyde 3-phosphate | cytosol | 4.1.2.4 | ERR2221298.contigs.RAST.CDS.395 | -
TALA: Transaldolase | Glyceraldehyde 3-phosphate + Sedoheptulose 7-phosphate ⇌ D-Erythrose 4-phosphate + D-Fructose 6-phosphate | cytosol | 2.2.1.2 | ERR2221298.contigs.RAST.CDS.3654 | -
FBA3: Sedoheptulose 1,7-bisphosphate D-glyceraldehyde-3-phosphate-lyase | Sedoheptulose 1,7-bisphosphate ⇌ Dihydroxyacetone phosphate + D-Erythrose 4-phosphate | cytosol | 4.1.2.13 | ERR2221298.contigs.RAST.CDS.3713 or ERR2221298.contigs.RAST.CDS.3662 | -
TKT2: Transketolase | D-Erythrose 4-phosphate + D-xylulose 5-phosphate(2-) ⇌ D-Fructose 6-phosphate + Glyceraldehyde 3-phosphate | cytosol | 2.2.1.1 | ERR2221298.contigs.RAST.CDS.1497 | -
TKT1: Transketolase | alpha-D-Ribose 5-phosphate + D-xylulose 5-phosphate(2-) ⇌ Glyceraldehyde 3-phosphate + Sedoheptulose 7-phosphate | cytosol | 2.2.1.1 | ERR2221298.contigs.RAST.CDS.1497 | -
PFK_3: ATPSedoheptulose 7-phosphate 1-phosphotransferase | ATP + Sedoheptulose 7-phosphate → ADP + proton + Sedoheptulose 1,7-bisphosphate | cytosol | 2.7.1.11 | ERR2221298.contigs.RAST.CDS.2616 or ERR2221298.contigs.RAST.CDS.3289 | -
EDA: 2-dehydro-3-deoxy-phosphogluconate aldolase | 2-Dehydro-3-deoxy-D-gluconate 6-phosphate → Glyceraldehyde 3-phosphate + Pyruvate | cytosol | 4.1.2.14 | - | -
G6PBDH: beta-D-Glucose-6-phosphateNADP+ 1-oxoreductase | beta-D-glucose 6-phosphate + Nicotinamide adenine dinucleotide phosphate ⇌ 6-phospho-D-glucono-1,5-lactone + proton + Nicotinamide adenine dinucleotide phosphate - reduced | cytosol | 1.1.1.49 | ERR2221298.contigs.RAST.CDS.1737 | -
PGL: 6-Phosphogluconolactonase | 6-phospho-D-glucono-1,5-lactone + Water → 6-Phospho-D-gluconate + proton | cytosol | 3.1.1.31 | ERR2221298.contigs.RAST.CDS.1738 | -
GND: Phosphogluconate Dehydrogenase | 6-Phospho-D-gluconate + Nicotinamide adenine dinucleotide phosphate → Carbon dioxide + Nicotinamide adenine dinucleotide phosphate - reduced + D-ribulose 5-phosphate(2-) | cytosol | 1.1.1.351, 1.1.1.44 | ERR2221298.contigs.RAST.CDS.1736 | -
RPE: Ribulose 5-Phosphate 3-Epimerase | D-ribulose 5-phosphate(2-) ⇌ D-xylulose 5-phosphate(2-) | cytosol | 5.1.3.1 | ERR2221298.contigs.RAST.CDS.3429 | -
RPI: Ribose-5-Phosphate Isomerase | alpha-D-Ribose 5-phosphate ⇌ D-ribulose 5-phosphate(2-) | cytosol | 5.3.1.6 | ERR2221298.contigs.RAST.CDS.3223 or ERR2221298.contigs.RAST.CDS.1496 | -
GND2: phosphogluconate dehydrogenase, NAD-dependent | 6-Phospho-D-gluconate + Nicotinamide adenine dinucleotide → Carbon dioxide + Nicotinamide adenine dinucleotide - reduced + D-ribulose 5-phosphate(2-) | cytosol | - | ERR2221298.contigs.RAST.CDS.1736 | -
G6PDH2: glucose 6-phosphate dehydrogenase | D-Glucose 6-phosphate + Nicotinamide adenine dinucleotide phosphate → 6-phospho-D-glucono-1,5-lactone + proton + Nicotinamide adenine dinucleotide phosphate - reduced | cytosol | - | ERR2221298.contigs.RAST.CDS.1737 | -
RBK: Ribokinase | ATP + D-ribose → ADP + proton + alpha-D-Ribose 5-phosphate | cytosol | 2.7.1.15 | ERR2221298.contigs.RAST.CDS.458 | -
PRPPS: Phosphoribosylpyrophosphate Synthetase | ATP + alpha-D-Ribose 5-phosphate ⇌ AMP + proton + 5-Phospho-alpha-D-ribose 1-diphosphate | cytosol | 2.7.6.1 | ERR2221298.contigs.RAST.CDS.4348 | -
XYLK: Xylulokinase | ATP + D-xylulose → ADP + proton + D-xylulose 5-phosphate(2-) | cytosol | 2.7.1.17 | ERR2221298.contigs.RAST.CDS.4376 | -

Genes: ERR2221298.contigs.RAST.CDS.458, ERR2221298.contigs.RAST.CDS.395, ERR2221298.contigs.RAST.CDS.3713, ERR2221298.contigs.RAST.CDS.3662, ERR2221298.contigs.RAST.CDS.1737, ERR2221298.contigs.RAST.CDS.1736, ERR2221298.contigs.RAST.CDS.2616, ERR2221298.contigs.RAST.CDS.3289, ERR2221298.contigs.RAST.CDS.1738, ERR2221298.contigs.RAST.CDS.4348, ERR2221298.contigs.RAST.CDS.3429, ERR2221298.contigs.RAST.CDS.3223, ERR2221298.contigs.RAST.CDS.1496, ERR2221298.contigs.RAST.CDS.3654, ERR2221298.contigs.RAST.CDS.1497, ERR2221298.contigs.RAST.CDS.4376